Target: A0A8I6AI85
Organism: Rattus norvegicus (translated from human by orthology)
Evidence: text mining, prediction, high-throughput screens or automatic expansion of pathway diagrams; not curated as such by hand
Identifier: A0A8I6AI85

Text-mined or predicted regulation:
- Transcription factors without a cited paper, each regulates transcription of A0A8I6AI85: A0A8I5ZMQ8, Egr1, Fos, Gata3, Tfap2c [PAZAR, DoRothEA confidence D]